Glycerol degradation via glycerol kinase pathway in Peptacetobacter hiranonis DSM 13275

Class: Polyol metabolism. Proteins placed by automatic annotation (unreviewed entries).

Sub-pathway: sn-glycerol 3-phosphate from glycerol
Step 1 of 1: glycerol kinase (EC 2.7.1.30). Genes: glpK (CLOHIR_00203, B6FWF4)
  glycerol + ATP = sn-glycerol 3-phosphate + ADP + H(+) [RHEA:21644]
